Phosphatidylethanolamine biosynthesis in Pseudorhizobium banfieldiae

Class: Phospholipid metabolism. Proteins placed by automatic annotation (unreviewed entries).

Sub-pathway: phosphatidylethanolamine from CDP-diacylglycerol
Step 2 of 2: phosphatidylserine decarboxylase (EC 4.1.1.65). Genes: psd (NT26_1093, L0NES8)
  a 1,2-diacyl-sn-glycero-3-phospho-L-serine + H(+) = a 1,2-diacyl-sn-glycero-3-phosphoethanolamine + CO2 [RHEA:20828]
